External stimuli response > pathogen > effector-triggered immunity (ETI) machinery > TNL-mediated effector-triggered immunity > effector receptor *(NLR)
Solanum tuberosum, MapMan bin assignment (Mercator4 v7, UniTato)

Identifier: 26.11.2.1.1
Parent bin: External stimuli response > pathogen > effector-triggered immunity (ETI) machinery > TNL-mediated effector-triggered immunity

Genes assigned to this bin (90):
- LOC102579831 (TMV resistance protein N)
- LOC102591050 (TMV resistance protein N-like)
- LOC102604473 (TMV resistance protein N-like)
- PGSC0003DMG400000888
- PGSC0003DMG400000889
- PGSC0003DMG400001756
- PGSC0003DMG400002357
- PGSC0003DMG400003356
- PGSC0003DMG400003445
- PGSC0003DMG400007743
- PGSC0003DMG400009686
- PGSC0003DMG400016983
- PGSC0003DMG400018428
- PGSC0003DMG400018429
- PGSC0003DMG400019928
- PGSC0003DMG400020728
- PGSC0003DMG400026104
- PGSC0003DMG400043376
- PGSC0003DMG400044837
- PGSC0003DMG401012062
- PGSC0003DMG401015682
- PGSC0003DMG401016981
- PGSC0003DMG402002428
- PGSC0003DMG404026432
- PGSC0003DMG406000218
- PGSC0003DMG406000314
- Soltu.DM.01G041720
- Soltu.DM.01G041790
- Soltu.DM.01G041920
- Soltu.DM.02G003720
- Soltu.DM.02G004030
- Soltu.DM.04G002180
- Soltu.DM.04G020840
- Soltu.DM.05G006810
- Soltu.DM.05G006830
- Soltu.DM.05G006840
- Soltu.DM.05G006850
- Soltu.DM.06G004980
- Soltu.DM.06G020350
- Soltu.DM.06G020430
- Soltu.DM.09G005920
- Soltu.DM.09G029410
- Soltu.DM.09G029660
- Soltu.DM.11G001830
- Soltu.DM.11G001920
- Soltu.DM.11G001930
- Soltu.DM.11G001960
- Soltu.DM.11G001980
- Soltu.DM.11G002030
- Soltu.DM.11G002180
- Soltu.DM.11G002210
- Soltu.DM.11G019760
- Soltu.DM.12G003210
- Soltu.DM.12G003400
- Soltu.DM.12G003420
- Soltu.DM.12G003430
- Sotub01g009500
- Sotub01g039860
- Sotub01g039910
- Sotub04g013540
- Sotub04g021170
- Sotub04g022120
- Sotub05g010000
- Sotub05g010020
- Sotub05g011800
- Sotub05g020460
- Sotub05g021260
- Sotub06g010330
- Sotub06g010370
- Sotub06g011750
- Sotub07g010210
- Sotub07g010230
- Sotub07g015960
- Sotub08g008430
- Sotub09g007330
- Sotub09g028750
- Sotub09g029030
- Sotub09g029040
- Sotub09g029110
- Sotub09g029130
- Sotub11g008070
- Sotub11g008110
- Sotub11g008160
- Sotub11g008310
- Sotub11g008660
- Sotub11g014850
- Sotub11g014870
- Sotub12g029560
- Sotub12g029600
- Sotub12g029680
